Organism: Mixta theicola. Proteins placed by automatic annotation (unreviewed entries).

Member: N-acetylglucosamine kinase (EC 2.7.1.59). Genes: nagK (COO59_00595, A0A2K1QF88)
  N-acetyl-D-glucosamine + ATP = N-acetyl-D-glucosamine 6-phosphate + ADP + H(+) [RHEA:17417]
Member: anhydro-N-acetylmuramic acid kinase (EC 2.7.1.170). Genes: anmK (COO59_04375, A0A2K1QDY1)
  1,6-anhydro-N-acetyl-beta-muramate + ATP + H2O = N-acetyl-D-muramate 6-phosphate + ADP + H(+) [RHEA:24952]
Member: N-acetylmuramic acid 6-phosphate etherase (EC 4.2.1.126). Genes: murQ (COO59_12915, A0A2K1Q805), murQ (COO59_07000, A0A2K1QB51)
  N-acetyl-D-muramate 6-phosphate + H2O = N-acetyl-D-glucosamine 6-phosphate + (R)-lactate [RHEA:26410]
Member: UDP-N-acetylmuramate L-alanyl-gamma-D-glutamyl-meso-2,6-diaminoheptanedioate ligase (EC 6.3.2.45). Genes: mpl (COO59_07560, A0A2K1QBF4)
  UDP-N-acetyl-alpha-D-muramate + L-alanyl-gamma-D-glutamyl-meso-2,6-diaminopimelate + ATP = UDP-N-acetyl-alpha-D-muramoyl-L-alanyl-gamma-D-glutamyl-meso-2,6-diaminopimelate + ADP + phosphate + H(+) [RHEA:29563]
Other members. Genes: nagZ (COO59_00640, A0A2K1QEA7)

Pathway: peptidoglycan recycling (cell wall biogenesis) in Mixta theicola.
